# pleural empyema

Organism: Mus musculus
Source: Rat Genome Database disease ontology annotations
Evidence codes: ISO sequence orthology

A soft tissue infectious disease that involves accumulation of pus in the pleural cavity as a result of infection within the lung (pneumonia) or a lung abscess spreading into the space. The symptoms include cough, fever, chest pain, sweating and shortness of breath.

Genes annotated directly (3):
- Plau (plasminogen activator, urokinase): ISO PMID:20304453
- Tnc (tenascin C): ISO PMID:10950882
- Trem1 (triggering receptor expressed on myeloid cells 1): treatment, ISO PMID:20819512

Identifier: DOID:3798
Synonyms: abscess of pleural cavity; abscess of thorax; chest empyema; empyema of pleura; empyema of pleura without fistula; empyema with fistula
Parent terms: is a pleural disease; is a Empyema; is a Respiratory Tract Infections
